One subsystem of EMBL GEMs Rhodothermus profundi DSM 22212, a genome-scale metabolic model of Rhodothermus profundi DSM 22212: 14 reactions and 15 genes.
The model file names no subsystems; reactions are grouped by the subsystem or pathway that their identifiers have in BiGG, VMH, KEGG or MetaCyc, so a group may be only a fragment of its pathway.

- ATP + Alpha-D-Ribose 5-phosphate ⇌ AMP + H+ + 5-Phospho-alpha-D-ribose 1-diphosphate in the cytosol. Phosphoribosylpyrophosphate synthetase (EC 2.7.6.1), encoded by WP_072714832.1.
- ATP + 5-Phospho-alpha-D-ribose 1-diphosphate → Diphosphate + 1-(5-Phosphoribosyl)-ATP in the cytosol. ATP phosphoribosyltransferase (EC 2.4.2.17), encoded by WP_072714457.1.
- H2O + 1-(5-Phosphoribosyl)-ATP → H+ + Diphosphate + 1-(5-Phosphoribosyl)-AMP in the cytosol. Phosphoribosyl-ATP pyrophosphatase (EC 3.6.1.31), encoded by WP_072716350.1.
- H2O + 1-(5-Phosphoribosyl)-AMP → 1-(5-Phosphoribosyl)-5-[(5-phosphoribosylamino)methylideneamino]imidazole-4-carboxamide in the cytosol. Phosphoribosyl-AMP cyclohydrolase (EC 3.5.4.19), encoded by WP_072716350.1.
- 1-(5-Phosphoribosyl)-5-[(5-phosphoribosylamino)methylideneamino]imidazole-4-carboxamide ⇌ 5-[(5-phospho-1-deoxyribulos-1-ylamino)methylideneamino]-1-(5-phosphoribosyl)imidazole-4-carboxamide in the cytosol. 1-(5-phosphoribosyl)-5-[(5-phosphoribosylamino)methylideneamino)imidazole-4-carboxamide isomerase (EC 5.3.1.16), encoded by WP_072714233.1.
- L-Glutamine + 5-[(5-phospho-1-deoxyribulos-1-ylamino)methylideneamino]-1-(5-phosphoribosyl)imidazole-4-carboxamide → 5-Amino-1-(5-Phospho-D-ribosyl)imidazole-4-carboxamide + D-erythro-1-(Imidazol-4-yl)glycerol 3-phosphate + L-Glutamate + H+ in the cytosol. Imidazole-glycerol-3-phosphate synthase (EC 4.1.3.-), encoded by WP_072714234.1 or (WP_072714232.1 and WP_072714234.1).
- D-erythro-1-(Imidazol-4-yl)glycerol 3-phosphate → H2O + 3-(Imidazol-4-yl)-2-oxopropyl phosphate in the cytosol. Imidazoleglycerol-phosphate dehydratase (EC 4.2.1.19), encoded by WP_072714230.1.
- L-Glutamate + 3-(Imidazol-4-yl)-2-oxopropyl phosphate → 2-Oxoglutarate + L-Histidinol phosphate in the cytosol. Histidinol-phosphate transaminase (EC 2.6.1.9), encoded by WP_072715216.1.
- H2O + L-Histidinol phosphate → L-Histidinol + Phosphate in the cytosol. Histidinol-phosphatase (EC 3.1.3.15), encoded by WP_072714230.1 or WP_072715693.1.
- H2O + L-Histidinol + 2 NAD+ → 3 H+ + L-Histidine + 2 NADH in the cytosol. Histidinol dehydrogenase (EC 1.1.1.23), encoded by WP_072715460.1.
- L-Histidine → Ammonium + Urocanate in the cytosol. Histidase r (EC 4.3.1.3), encoded by WP_072716243.1.
- H2O + Urocanate → 4-Imidazolone-5-propanoate in the cytosol. Urocanase (EC 4.2.1.49), encoded by WP_072716244.1.
- H2O + 4-Imidazolone-5-propanoate → H+ + N-Formimidoyl-L-glutamate in the cytosol. Imidazolonepropionase (EC 3.5.2.7), encoded by WP_072716242.1 or WP_084660566.1.
- H+ + H2O + N-Formimidoyl-L-glutamate → L-Glutamate + Formamide in the cytosol. Formimidoylglutamase (EC 3.5.3.8), encoded by WP_072716241.1.

Genes: WP_072714457.1, WP_072716241.1, WP_072716243.1, WP_072715460.1, WP_072714230.1, WP_072715693.1, WP_072715216.1, WP_072714234.1, WP_072714232.1, WP_072716242.1, WP_084660566.1, WP_072716350.1, WP_072714233.1, WP_072714832.1, WP_072716244.1

Subsystem: Histidine metabolism